MapMan bin: Nucleotide metabolism > pyrimidines > salvage pathway > bifunctional uridine kinase and uracil phosphoribosyltransferase
Species: Galdieria sulphuraria
Database: MapMan bin assignment (Mercator4 X4, Ensembl Plants 39)
Identifier: 6.2.4.1
Parent bin: Nucleotide metabolism > pyrimidines > salvage pathway

Genes assigned to this bin (2):
- Gasu_51620 (uracil phosphoribosyltransferase)
- Gasu_11170 (uracil phosphoribosyltransferase / uridine kinase)
